A KEGG organism pathway
Organism: Shouchella hunanensis (Prokaryotes > Bacteria > Bacilli > Shouchella)
Projected from a reference pathway through KEGG orthologs, so not all of it need apply to this organism.

Reaction sequence 1:
(1) beta-D-Glucose 6-phosphate => D-Glucono-1,5-lactone 6-phosphate. beta-D-Glucose 6-phosphate + NADP+ <=> D-Glucono-1,5-lactone 6-phosphate + NADPH + H+ (R02736, EC 1.1.1.363, 1.1.1.49). Catalysed by glucose-6-phosphate 1-dehydrogenase: zwf (PQ477_17245). Alternatively: beta-D-Glucose 6-phosphate + NAD+ <=> D-Glucono-1,5-lactone 6-phosphate + NADH + H+ (R10907, EC 1.1.1.363). Catalysed by glucose-6-phosphate 1-dehydrogenase: zwf.
(2) D-Glucono-1,5-lactone 6-phosphate => 6-Phospho-D-gluconate. D-Glucono-1,5-lactone 6-phosphate + H2O <=> 6-Phospho-D-gluconate (R02035, EC 3.1.1.31). Catalysed by 6-phosphogluconolactonase: PQ477_03965.
(3) 6-Phospho-D-gluconate => D-Ribulose 5-phosphate. 6-Phospho-D-gluconate + NADP+ <=> D-Ribulose 5-phosphate + CO2 + NADPH + H+ (R01528, EC 1.1.1.44). Catalysed by 6-phosphogluconate dehydrogenase: gndA (PQ477_17260). Alternatively: 6-Phospho-D-gluconate + NAD+ <=> D-Ribulose 5-phosphate + CO2 + NADH + H+ (R10221, EC 1.1.1.343). Catalysed by 6-phosphogluconate dehydrogenase: gndA.
(4) D-Ribulose 5-phosphate <=> D-Xylulose 5-phosphate (R01529, EC 5.1.3.1). Catalysed by ribulose-phosphate 3-epimerase: rpe (PQ477_20380).
(5) From the product of step 3: D-Ribulose 5-phosphate <=> D-Ribose 5-phosphate. D-Ribose 5-phosphate <=> D-Ribulose 5-phosphate (R01056, EC 5.3.1.6). Catalysed by ribose 5-phosphate isomerase B: rpiB (PQ477_06265).
(6) D-Ribose 5-phosphate + D-Xylulose 5-phosphate <=> Sedoheptulose 7-phosphate + D-Glyceraldehyde 3-phosphate. Sedoheptulose 7-phosphate + D-Glyceraldehyde 3-phosphate <=> D-Ribose 5-phosphate + D-Xylulose 5-phosphate (R01641, EC 2.2.1.1). Catalysed by transketolase: tkt (PQ477_19660).
(7) Sedoheptulose 7-phosphate + D-Glyceraldehyde 3-phosphate <=> D-Erythrose 4-phosphate + D-Fructose 6-phosphate (R08575, EC 2.2.1.2). Catalysed by transaldolase: fsa (PQ477_06350).
(8) D-Erythrose 4-phosphate + D-Xylulose 5-phosphate <=> D-Fructose 6-phosphate + D-Glyceraldehyde 3-phosphate. D-Fructose 6-phosphate + D-Glyceraldehyde 3-phosphate <=> D-Erythrose 4-phosphate + D-Xylulose 5-phosphate (R01067, EC 2.2.1.1). Catalysed by transketolase: tkt.
(9) D-Fructose 6-phosphate <=> alpha-D-Glucose 6-phosphate. alpha-D-Glucose 6-phosphate <=> D-Fructose 6-phosphate (R13199, EC 5.3.1.9). Catalysed by glucose-6-phosphate isomerase: PQ477_02195.
(10) alpha-D-Glucose 6-phosphate <=> beta-D-Glucose 6-phosphate (R02739, EC 5.3.1.9). Catalysed by glucose-6-phosphate isomerase: PQ477_02195.

Reaction sequence 2 (genes listed for only part of it):
(1) D-Ribulose 5-phosphate + Formaldehyde <=> D-arabino-Hex-3-ulose 6-phosphate. Reaction R05338. No gene is listed for this step.
(2) D-arabino-Hex-3-ulose 6-phosphate <=> D-Fructose 6-phosphate. Reaction R05339. No gene is listed for this step.
(3) D-Fructose 6-phosphate => D-Fructose 1,6-bisphosphate. ATP + D-Fructose 6-phosphate <=> ADP + D-Fructose 1,6-bisphosphate (R00756, EC 2.7.1.11). Catalysed by 6-phosphofructokinase 1: pfkA (PQ477_01615).
(4) D-Fructose 1,6-bisphosphate <=> D-Glyceraldehyde 3-phosphate. D-Fructose 1,6-bisphosphate <=> Glycerone phosphate + D-Glyceraldehyde 3-phosphate (R01068, EC 4.1.2.13). Catalysed by fructose-bisphosphate aldolase, class I: PQ477_11085; fructose-bisphosphate aldolase, class II: PQ477_04345, fba (PQ477_06355).

Further reactions:
2-Dehydro-3-deoxy-6-phospho-D-gluconate <=> D-Glyceraldehyde 3-phosphate + Pyruvate (R05605, EC 4.1.2.14). Catalysed by 2-dehydro-3-deoxyphosphogluconate aldolase / (4S)-4-hydroxy-2-oxoglutarate aldolase: PQ477_09975, PQ477_17535.
D-Ribose 5-phosphate <=> 5-Phospho-alpha-D-ribose 1-diphosphate. ATP + D-Ribose 5-phosphate <=> AMP + 5-Phospho-alpha-D-ribose 1-diphosphate (R01049, EC 2.7.6.1). Catalysed by ribose-phosphate pyrophosphokinase: PQ477_03160, PQ477_08010.
2-Dehydro-3-deoxy-D-gluconate => 2-Dehydro-3-deoxy-6-phospho-D-gluconate. ATP + 2-Dehydro-3-deoxy-D-gluconate <=> ADP + 2-Dehydro-3-deoxy-6-phospho-D-gluconate (R01541, EC 2.7.1.45). Catalysed by 2-dehydro-3-deoxygluconokinase: PQ477_09970, PQ477_18085.
D-Fructose 1,6-bisphosphate => D-Fructose 6-phosphate. D-Fructose 1,6-bisphosphate + H2O <=> D-Fructose 6-phosphate + Orthophosphate (R00762, EC 3.1.3.11). Catalysed by fructose-1,6-bisphosphatase II: glpX (PQ477_06340).
alpha-D-Glucose 6-phosphate <=> beta-D-Fructose 6-phosphate (R02740, EC 5.3.1.9). Catalysed by glucose-6-phosphate isomerase: PQ477_02195.
D-Gluconic acid => 6-Phospho-D-gluconate. ATP + D-Gluconic acid <=> ADP + 6-Phospho-D-gluconate (R01737, EC 2.7.1.12). Catalysed by gluconokinase: PQ477_18595.
D-Gluconic acid <=> 2-Keto-D-gluconic acid. D-Gluconic acid + NADP+ <=> 2-Keto-D-gluconic acid + NADPH + H+ (R01739, EC 1.1.1.215). Catalysed by glyoxylate/hydroxypyruvate/2-ketogluconate reductase: PQ477_08075.
D-Ribose <=> D-Ribose 5-phosphate. ATP + D-Ribose <=> ADP + D-Ribose 5-phosphate (R01051, EC 2.7.1.15). Catalysed by ribokinase: rbsK (PQ477_10305).
alpha-D-Ribose 1-phosphate <=> D-Ribose 5-phosphate (R01057, EC 5.4.2.2, 5.4.2.7). Catalysed by phosphoglucomutase: PQ477_15050; phosphopentomutase: deoB (PQ477_16940).
2-Deoxy-D-ribose 1-phosphate <=> 2-Deoxy-D-ribose 5-phosphate (R02749, EC 5.4.2.7). Catalysed by phosphopentomutase: deoB.
2-Deoxy-D-ribose 5-phosphate <=> D-Glyceraldehyde 3-phosphate. 2-Deoxy-D-ribose 5-phosphate <=> D-Glyceraldehyde 3-phosphate + Acetaldehyde (R01066, EC 4.1.2.4). Catalysed by deoxyribose-phosphate aldolase: deoC (PQ477_16185).
Deoxyribose <=> 2-Deoxy-D-ribose 5-phosphate. 2-Deoxy-D-ribose 5-phosphate + ADP <=> Deoxyribose + ATP (R02750, EC 2.7.1.15). Catalysed by ribokinase: rbsK.

Name of this pathway: Pentose phosphate pathway - Shouchella hunanensis
KEGG pathway shua00030
Class: Metabolism > Carbohydrate metabolism

Modules complete in this genome:
Pentose phosphate pathway (Pentose phosphate cycle) (M00004)
PRPP biosynthesis, ribose-5P => PRPP (M00005)
Pentose phosphate pathway, oxidative phase, glucose-6P => ribulose-5P (M00006)
Pentose phosphate pathway, non-oxidative phase, fructose-6P => ribose-5P (M00007)
